Thiamine metabolism - Paracidovorax citrulli
KEGG pathway aav00730
Organism: Paracidovorax citrulli (Prokaryotes > Bacteria > Betaproteobacteria > Paracidovorax)
Projected from a reference pathway through KEGG orthologs, so not all of it need apply to this organism.
Class: Metabolism > Metabolism of cofactors and vitamins

## Thiamine biosynthesis, prokaryotes, AIR (+ DXP/glycine) => TMP/TPP (module M00895, partly present)
(1) Sulfur-carrier protein => Adenylyl-[sulfur-carrier protein]. Reaction R07459. No gene is listed for this step.
(2) Adenylyl-[sulfur-carrier protein] => Thiocarboxy-[sulfur-carrier protein]. Reaction R07461. No gene is listed for this step.
(3) New starting compound: Glycine => Iminoglycine. Glycine + Oxygen <=> Iminoglycine + Hydrogen peroxide (R07463, EC 1.4.3.19). Catalysed by glycine oxidase: Aave_3068.
(4) 1-Deoxy-D-xylulose 5-phosphate + Iminoglycine + Thiocarboxy-[sulfur-carrier protein] => 2-[(2R,5Z)-2-Carboxy-4-methylthiazol-5(2H)-ylidene]ethyl phosphate. 1-Deoxy-D-xylulose 5-phosphate + Iminoglycine + Thiocarboxy-[sulfur-carrier protein] <=> 2-[(2R,5Z)-2-Carboxy-4-methylthiazol-5(2H)-ylidene]ethyl phosphate + Sulfur-carrier protein + 2 H2O (R10247, EC 2.8.1.10). Catalysed by thiazole synthase: Aave_3070.
(5) 2-[(2R,5Z)-2-Carboxy-4-methylthiazol-5(2H)-ylidene]ethyl phosphate => 2-(2-Carboxy-4-methylthiazol-5-yl)ethyl phosphate. Reaction R09977. No gene is listed for this step.
(6) New starting compound: Aminoimidazole ribotide => 4-Amino-2-methyl-5-(phosphooxymethyl)pyrimidine. Aminoimidazole ribotide + S-Adenosyl-L-methionine <=> 4-Amino-2-methyl-5-(phosphooxymethyl)pyrimidine + 5'-Deoxyadenosine + L-Methionine + Formate + CO (R03472, EC 4.1.99.17). Catalysed by phosphomethylpyrimidine synthase: Aave_0829.
(7) 4-Amino-2-methyl-5-(phosphooxymethyl)pyrimidine => 4-Amino-5-hydroxymethyl-2-methylpyrimidine diphosphate. ATP + 4-Amino-2-methyl-5-(phosphooxymethyl)pyrimidine <=> ADP + 4-Amino-5-hydroxymethyl-2-methylpyrimidine diphosphate (R04509, EC 2.7.4.7). Catalysed by hydroxymethylpyrimidine/phosphomethylpyrimidine kinase: Aave_0899, Aave_3067.
(8) 4-Amino-5-hydroxymethyl-2-methylpyrimidine diphosphate + 2-(2-Carboxy-4-methylthiazol-5-yl)ethyl phosphate => Thiamin monophosphate. 4-Amino-5-hydroxymethyl-2-methylpyrimidine diphosphate + 2-(2-Carboxy-4-methylthiazol-5-yl)ethyl phosphate <=> Thiamin monophosphate + Diphosphate + CO2 (R10712, EC 2.5.1.3). Catalysed by thiamine-phosphate pyrophosphorylase: Aave_3071.
(9) Thiamin monophosphate => Thiamin diphosphate. ATP + Thiamin monophosphate <=> ADP + Thiamin diphosphate (R00617, EC 2.7.4.16). Catalysed by thiamine-monophosphate kinase: Aave_0432.

## Thiamine salvage pathway, HMP/HET => TMP (module M00899, partly present)
(1) 5-(2-Hydroxyethyl)-4-methylthiazole => 4-Methyl-5-(2-phosphooxyethyl)thiazole. Reaction R04448. No gene is listed for this step.
(2) New starting compound: 4-Amino-5-hydroxymethyl-2-methylpyrimidine => 4-Amino-2-methyl-5-(phosphooxymethyl)pyrimidine. ATP + 4-Amino-5-hydroxymethyl-2-methylpyrimidine <=> ADP + 4-Amino-2-methyl-5-(phosphooxymethyl)pyrimidine (R03471, EC 2.7.1.49). Catalysed by hydroxymethylpyrimidine/phosphomethylpyrimidine kinase: Aave_0899, Aave_3067.
(3) 4-Amino-2-methyl-5-(phosphooxymethyl)pyrimidine => 4-Amino-5-hydroxymethyl-2-methylpyrimidine diphosphate. Reaction R04509 (Aave_0899, Aave_3067), as in step 7 of module M00895.
(4) 4-Amino-5-hydroxymethyl-2-methylpyrimidine diphosphate + 4-Methyl-5-(2-phosphooxyethyl)thiazole => Thiamin monophosphate. 4-Amino-5-hydroxymethyl-2-methylpyrimidine diphosphate + 4-Methyl-5-(2-phosphooxyethyl)thiazole <=> Diphosphate + Thiamin monophosphate (R03223, EC 2.5.1.3). Catalysed by thiamine-phosphate pyrophosphorylase: Aave_3071.

## Further reactions
- Thiamin monophosphate => Thiamine. Thiamin monophosphate + H2O <=> Thiamine + Orthophosphate (R02135, EC 3.1.3.100). Catalysed by ribosome biogenesis GTPase / thiamine phosphate phosphatase: Aave_1890.
- Thiamin diphosphate => Thiamin monophosphate. Thiamin diphosphate + H2O <=> Thiamin monophosphate + Orthophosphate (R00615, EC 3.6.1.-). Catalysed by ribosome biogenesis GTPase / thiamine phosphate phosphatase: Aave_1890.
- Thiamin diphosphate => Thiamin triphosphate. Thiamin diphosphate + ADP <=> Thiamin triphosphate + AMP (R11319, EC 2.7.4.3). Catalysed by adenylate kinase: Aave_2561.
- D-Glyceraldehyde 3-phosphate + Pyruvate => 1-Deoxy-D-xylulose 5-phosphate. Pyruvate + D-Glyceraldehyde 3-phosphate <=> 1-Deoxy-D-xylulose 5-phosphate + CO2 (R05636, EC 2.2.1.7). Catalysed by 1-deoxy-D-xylulose-5-phosphate synthase: Aave_2015.
- [Enzyme]-cysteine + L-Cysteine => [Enzyme]-S-sulfanylcysteine. [Enzyme]-cysteine + L-Cysteine <=> [Enzyme]-S-sulfanylcysteine + L-Alanine (R07460, EC 2.8.1.7). Catalysed by cysteine desulfurase: Aave_2443.
